Folate Metabolism in Parvularcula bermudensis HTCC2503
Subsystem of EMBL GEMs Parvularcula bermudensis HTCC2503, a genome-scale metabolic model of Parvularcula bermudensis HTCC2503. It holds 12 reactions and 7 genes.
The model file names no subsystems; reactions are grouped by the subsystem or pathway that their identifiers have in BiGG, VMH, KEGG or MetaCyc, so a group may be only a fragment of its pathway.

1. Alkaline phosphatase  Dihydroneopterin (AKP1), EC 3.1.3.1
   2-Amino-4-hydroxy-6-(erythro-1,2,3-trihydroxypropyl)dihydropteridine triphosphate + 3 H2O -> Dihydroneopterin + 2 H+ + 3 Phosphate  (cytosol)
   Genes: WP_013301402.1

2. Glycolaldehyde dehydrogenase (GCALDD), EC 1.2.1.21
   Glycolaldehyde + H2O + NAD+ -> Glycolate + 2 H+ + NADH  (cytosol)

3. 2-amino-4-hydroxy-6-hydroxymethyldihydropteridine diphosphokinase (HPPK)
   ATP + 2 Amino 4 hydroxy 6 hydroxymethyl 7 8 dihydropteridine -> AMP + H+ + 2 Amino 4 hydroxy 6 hydroxymethyl 7 8 dihydropteridine diphosphate  (cytosol)
   Genes: WP_013300701.1

4. Dihydropteroate synthase (FOLD3), EC 2.5.1.15
   4-Aminobenzoate + 2 Amino 4 hydroxy 6 hydroxymethyl 7 8 dihydropteridine diphosphate -> Dihydropteroate + Diphosphate  (cytosol)
   Genes: WP_013300701.1 or WP_083811017.1

5. Methylenetetrahydrofolate dehydrogenase (NADP) (MTHFD), EC 1.5.1.5
   5,10-Methylenetetrahydrofolate + NADP+ <-> 5,10-Methenyltetrahydrofolate + NADPH  (cytosol)
   Genes: WP_013300074.1

6. Methenyltetrahydrofolate cyclohydrolase (MTHFC), EC 3.5.4.9
   H2O + 5,10-Methenyltetrahydrofolate <-> 10-Formyltetrahydrofolate + H+  (cytosol)
   Genes: WP_013300074.1

7. Tetrahydrofolate aminomethyltransferase (THFAT), EC 2.1.2.10
   H2O + 5,10-Methenyltetrahydrofolate -> 5-Formyltetrahydrofolate + H+  (cytosol)
   Genes: WP_013300471.1

8. Aminomethyltransferase (FOMETRi), EC 2.1.2.10
   5-Formyltetrahydrofolate + H+ -> H2O + 5,10-Methenyltetrahydrofolate  (cytosol)
   Genes: WP_083810942.1

9. 5 formethyltetrahydrofolate cyclo ligase (FTHFCL), EC 6.3.3.2
   5-Formyltetrahydrofolate + ATP -> ADP + 5,10-Methenyltetrahydrofolate + Phosphate  (cytosol)
   Genes: WP_083810942.1

10. 5-Formyltetrahydrofolate (GLUFT), EC 2.1.2.5
   5-Formyltetrahydrofolate + L-Glutamate + H+ -> 5,6,7,8-Tetrahydrofolate + N-Formyl-L-glutamate  (cytosol)

11. 5,10-methylenetetrahydrofolate reductase (NADH) (MTHFR2), EC 1.5.1.20
   2 H+ + 5,10-Methylenetetrahydrofolate + NADH -> 5-Methyltetrahydrofolate + NAD+  (cytosol)
   Genes: WP_013299514.1

12. 5,10-methylenetetrahydrofolate reductase (NADH) (MTHFR2_1), EC 1.5.1.20
   H+ + 5,10-Methylenetetrahydrofolate + NADH -> 5-Methyltetrahydrofolate + NAD+  (cytosol)
   Genes: WP_013299514.1